A KEGG organism pathway
Organism: Sphingomonas suaedae (Prokaryotes > Bacteria > Alphaproteobacteria > Sphingomonas)
Genes are placed on KEGG's reference pathway by orthology. The organism may not use every step.

## Reaction sequence 1
Step 1: UDP-glucose => UDP-glucuronate. UDP-glucose + H2O + 2 NAD+ <=> UDP-glucuronate + 2 NADH + 2 H+ (R00286, EC 1.1.1.22). Catalysed by UDPglucose 6-dehydrogenase: FPZ54_16675.
Step 2: UDP-glucuronate <=> UDP-D-galacturonate (R01385, EC 5.1.3.6). Catalysed by UDP-glucuronate 4-epimerase: FPZ54_16700.

## Further reactions
  L-Galactose => L-Galactono-1,4-lactone. L-Galactose + NAD+ <=> L-Galactono-1,4-lactone + NADH + H+ (R07675, EC 1.1.1.122). Catalysed by D-threo-aldose 1-dehydrogenase: FPZ54_00430.
  D-Glucuronolactone <=> D-Glucarate. D-Glucuronolactone + NAD+ + 2 H2O <=> D-Glucarate + NADH + H+ (R02957, EC 1.2.1.3). Catalysed by aldehyde dehydrogenase (NAD+): FPZ54_07970, FPZ54_18035.
  2,5-Dioxopentanoate <=> 2-Oxoglutarate. 2,5-Dioxopentanoate + NADP+ + H2O <=> 2-Oxoglutarate + NADPH + H+ (R00264, EC 1.2.1.26, 1.2.1.3). Catalysed by aldehyde dehydrogenase (NAD+): FPZ54_07970, FPZ54_18035; 2,5-dioxopentanoate dehydrogenase: FPZ54_00435.

The pathway described above: Ascorbate and aldarate metabolism - Sphingomonas suaedae
KEGG pathway ssua00053
Class: Metabolism > Carbohydrate metabolism

## Modules complete in this genome
  UDP-GlcA/GalA biosynthesis, UDP-Glc => UDP-GlcA => UDP-GalA (M00999)
